One subsystem of Gut microbiome atlas model msp_1801, a genome-scale metabolic model of Haemophilus parahaemolyticus (metagenomic species pangenome msp_1801): 44 reactions.
The model file names no subsystems; reactions are grouped by the subsystem or pathway that their identifiers have in BiGG, VMH, KEGG or MetaCyc, so a group may be only a fragment of its pathway.

1. ATP phosphohydrolase (protein-secreting), EC 3.6.1.3, 3.6.1.5, 3.6.1.8, 3.6.1.15, 3.6.3.1, 3.6.3.2, 3.6.3.3, 3.6.3.4, 3.6.3.5, 3.6.3.6, 3.6.3.7, 3.6.3.8, 3.6.3.9, 3.6.3.10, 3.6.3.11, 3.6.3.12, 3.6.3.14, 3.6.3.15, 3.6.3.16, 3.6.3.17, 3.6.3.18, 3.6.3.19, 3.6.3.20, 3.6.3.21, 3.6.3.22, 3.6.3.23, 3.6.3.24, 3.6.3.25, 3.6.3.26, 3.6.3.27, 3.6.3.28, 3.6.3.29, 3.6.3.30, 3.6.3.31, 3.6.3.32, 3.6.3.33, 3.6.3.34, 3.6.3.35, 3.6.3.36, 3.6.3.37, 3.6.3.38, 3.6.3.39, 3.6.3.40, 3.6.3.41, 3.6.3.42, 3.6.3.43, 3.6.3.44, 3.6.3.46, 3.6.3.47, 3.6.3.48, 3.6.3.49, 3.6.3.50, 3.6.3.51, 3.6.3.52, 3.6.3.53, 3.6.4.1, 3.6.4.2, 3.6.4.3, 3.6.4.4, 3.6.4.5, 3.6.4.6, 3.6.4.7, 3.6.4.8, 3.6.4.9, 3.6.4.10, 3.6.4.11, 3.6.1.-
   H2O + ATP => ADP + Phosphate + H+  (cytosol)

2. ATP pyrophosphohydrolase, EC 3.6.1.8
   H2O + ATP => PPi + AMP  (cytosol)

3. ATP pyrophosphate-lyase (cyclizing), EC 4.6.1.1
   ATP => PPi + cAMP  (cytosol)

4. P1,P4-Bis(5'-nucleosyl)-tetraphosphate nucleotidebisphosphohydrolase, EC 3.6.1.41
   H2O + AppppA => 2 ADP  (cytosol)

5. ATP:AMP phosphotransferase, EC 2.7.4.3
   ATP + AMP <=> 2 ADP  (cytosol)

6. Urea amidohydrolase, EC 3.5.1.5
   H2O + 2 H+ + Urea => CO2 + 2 NH3  (cytosol)

7. Adenosine 5'-monophosphate phosphohydrolase, EC 3.1.3.5, 3.1.3.5
   H2O + AMP => Phosphate + H+ + Adenosine  (cytosol)

8. AMP:pyrophosphate phosphoribosyltransferase, EC 2.4.2.7, 2.4.2.8
   PRPP + Adenine => PPi + AMP  (cytosol)

9. Guanosine 5'-triphosphate pyrophosphohydrolase, EC 3.6.1.8, 3.6.1.19
   H2O + GTP => PPi + GMP  (cytosol)

10. ATP:(d)GMP phosphotransferase, EC 2.7.4.8
   ATP + GMP <=> ADP + GDP  (cytosol)

11. Guanosine 5'-monophosphate phosphohydrolase, EC 3.1.3.5, 3.1.3.5
   H2O + GMP => Phosphate + H+ + Guanosine  (cytosol)

12. guanosine:orthophosphate ribosyltransferase, EC 2.4.2.1, 2.4.2.15
   Phosphate + H+ + Guanosine <=> Guanine + Ribose 1-phosphate  (cytosol)

13. GMP:pyrophosphate phosphoribosyltransferase, EC 2.4.2.7, 2.4.2.8, 2.4.2.22
   PRPP + Guanine => PPi + GMP  (cytosol)

14. Deoxyguanosine:orthophosphate ribosyltransferase, EC 2.4.2.1, 2.4.2.4
   Phosphate + H+ + Deoxyguanosine <=> Guanine + deoxyribose-1-phosphate  (cytosol)

15. ATP:GTP 3'-pyrophosphotransferase, EC 2.7.6.5
   ATP + GTP => AMP + Guanosine 5'-triphosphate,3'-diphosphate  (cytosol)

16. Guanosine 3'-diphosphate 5'-triphosphate 5'-phosphohydrolase, EC 3.6.1.11, 3.6.1.40
   H2O + Guanosine 5'-triphosphate,3'-diphosphate => Phosphate + H+ + Guanosine 3',5'-bis(diphosphate)  (cytosol)

17. Guanosine-3',5'-bis(diphosphate) 3'-pyrophosphohydrolase, EC 3.1.7.2
   H2O + Guanosine 3',5'-bis(diphosphate) => PPi + GDP  (cytosol)

18. GTP pyrophosphate-lyase (cyclizing), EC 4.6.1.1, 4.6.1.2
   GTP => PPi + cGMP  (cytosol)

19. 3'-Phosphoadenylylsulfate nucleotidohydrolase, EC 3.6.1.9, 3.6.2.2
   H2O + 3-phosphoadenylylsulfate => Adenosine 3-5-bisphosphate + Sulfate + H+  (cytosol)

20. Inosine 5'-triphosphate pyrophosphohydrolase, EC 3.6.1.8, 3.6.1.19
   H2O + ITP => PPi + IMP  (cytosol)

21. Inosine 5'-monophosphate phosphohydrolase, EC 3.1.3.5, 3.1.3.5
   H2O + IMP => Phosphate + H+ + Inosine  (cytosol)

22. IMP 1,2-hydrolase (decyclizing), EC 3.5.4.10
   H2O + IMP <=> FAICAR  (cytosol)

23. IMP:NAD+ oxidoreductase, EC 1.1.1.205
   H2O + NAD + IMP <=> NADH + H+ + XMP  (cytosol)

24. Xanthosine-5'-phosphate:L-glutamine amido-ligase (AMP-forming), EC 6.3.5.2
   H2O + ATP + L-Glutamine + XMP => PPi + AMP + L-Glutamate + H+ + GMP  (cytosol)

25. Xanthosine 5'-phosphate phosphohydrolase, EC 3.1.3.5, 3.1.3.5
   H2O + XMP => Phosphate + H+ + Xanthosine  (cytosol)

26. IMP:L-aspartate ligase (GDP-forming), EC 6.3.4.4
   GTP + L-Aspartate + IMP <=> Phosphate + GDP + 2 H+ + Adenylosuccinate  (cytosol)

27. N6-(1,2-Dicarboxyethyl)AMP AMP-lyase, EC 4.3.2.2
   Adenylosuccinate <=> AMP + Fumarate  (cytosol)

28. 1-(5'-Phosphoribosyl)-5-amino-4-(N-succinocarboxamide)-imidazole, EC 4.3.2.2
   SAICAR <=> Fumarate + AICAR  (cytosol)

29. 10-Formyltetrahydrofolate:5'-phosphoribosyl-5-amino-4-, EC 2.1.2.3
   10-Formyltetrahydrofolate + AICAR => Tetrahydrofolate + FAICAR  (cytosol)

30. 5-Phosphoribosylamine:pyrophosphate phosphoribosyltransferase, EC 2.4.2.14
   H2O + L-Glutamine + PRPP => PPi + L-Glutamate + 5-Phosphoribosylamine  (cytosol)

31. 5-Phospho-D-ribosylamine:glycine ligase (ADP-forming), EC 6.3.4.13
   ATP + Glycine + 5-Phosphoribosylamine => ADP + Phosphate + H+ + GAR  (cytosol)

32. 10-Formyltetrahydrofolate:5'-phosphoribosylglycinamide, EC 2.1.2.2
   10-Formyltetrahydrofolate + GAR => H+ + Tetrahydrofolate + N-Formyl-GAR  (cytosol)

33. 5'-Phosphoribosylformylglycinamide:L-glutamine amido-ligase, EC 6.3.5.3
   H2O + ATP + L-Glutamine + N-Formyl-GAR => ADP + Phosphate + L-Glutamate + H+ + 5'-Phosphoribosylformylglycinamidine  (cytosol)

34. 2-(Formamido)-N1-(5-phosphoribosyl)acetamidine cyclo-ligase, EC 6.3.3.1
   ATP + 5'-Phosphoribosylformylglycinamidine <=> ADP + Phosphate + H+ + AIR  (cytosol)

35. XTP pyrophosphohydrolase, EC 3.6.1.19
   H2O + XTP => PPi + XMP  (cytosol)

36. 2'-Deoxyinosine-5'-triphosphate pyrophosphohydrolase, EC 3.6.1.19
   H2O + dITP => PPi + dIMP  (cytosol)

37. 1-(5'-Phosphoribosyl)-5-amino-4-imidazolecarboxamide:pyrophosphate, EC 2.4.2.7
   PRPP + 5-Amino-4-imidazolecarboxyamide => PPi + AICAR  (cytosol)

38. Ribonucleotide reductase: GDP, EC 1.17.4.1
   GDP + trdrd => H2O + dGDP + trdox  (cytosol)

39. dATP:pyruvate O2-phosphotransferase, EC 2.7.1.40
   Phosphoenolpyruvate + dGDP => Pyruvate + dGTP  (cytosol)

40. 2'-Deoxyguanosine 5'-triphosphate pyrophosphohydrolase, EC 3.6.1.19
   H2O + dGTP => PPi + dGMP  (cytosol)

41. 2'-Deoxyguanosine 5'-monophosphate phosphohydrolase, EC 3.1.3.5, 3.1.3.5
   H2O + dGMP => Phosphate + H+ + Deoxyguanosine  (cytosol)

42. ATP:deoxyguanosine 5'-phosphotransferase, EC 2.7.1.113
   ATP + Deoxyguanosine => ADP + dGMP  (cytosol)

43. ATP:(d)GMP phosphotransferase, EC 2.7.4.12, 2.7.4.8
   ATP + dGMP <=> ADP + dGDP  (cytosol)

44. Ribonucleotide reductase: GTP, EC 1.17.4.2
   GTP + trdrd => H2O + dGTP + trdox  (cytosol)

Subsystem: Purine metabolism